Type IV secretion system in Methanocella arvoryzae MRE50

Genome GCF_000063445.1 (Euryarchaeota); 1 of 18 orthologous groups present.

- VirB11, Type IV secretion system ATPase VirB11/Archaellum biosynthesis ATPase ArlI/FlaI (COG0630): RCI_RS04655 (WP_012035245.1, 700 aa), RCI_RS09555 (WP_148266586.1, 744 aa), RCI_RS10780 (WP_012036468.1, 577 aa), RCI_RS12850 (WP_231844848.1, 564 aa), RCI_RS13700 (WP_012037049.1, 592 aa)
Not found in this genome: VirB1 (COG6031), VirB2 (COG3838), VirB3 (COG3702), VirB4 (COG3451), VirB5 (COG6032), VirB6 (COG3704), VirB7 (COG6033), VirB8 (COG3736), VirB9 (COG3504), VirB10 (COG2948), VirD2 (COG3843), VirD4 (COG3505), VirJ (COG3946), TraF (COG4959), TrbD (COG5268), TrbF (COG3701), TrbL (COG3846)
